Regulon: Lus10035043.g targets
Species: Linum usitatissimum
Database: PlantRegMap
Method: promoter scan with the factor's binding motif, no further support

Genes with the motif in their promoter (529):
Lus10026742.g, Lus10002627.g, Lus10042534.g, Lus10023781.g, Lus10017210.g, Lus10036145.g, Lus10034398.g, Lus10006977.g, Lus10043074.g, Lus10034316.g, Lus10028037.g, Lus10012282.g, Lus10010132.g, Lus10027259.g, Lus10001124.g, Lus10040319.g, Lus10012283.g, Lus10027096.g, Lus10024362.g, Lus10000455.g, Lus10019872.g, Lus10028321.g, Lus10011508.g, Lus10033281.g, Lus10025974.g,
Lus10013623.g, Lus10025902.g, Lus10006879.g, Lus10005938.g, Lus10015458.g, Lus10029094.g, Lus10004032.g, Lus10037510.g, Lus10022681.g, Lus10032410.g, Lus10041768.g, Lus10016177.g, Lus10009236.g, Lus10028741.g, Lus10023439.g, Lus10002475.g, Lus10022383.g, Lus10018005.g, Lus10024961.g, Lus10036744.g, Lus10036159.g, Lus10031907.g, Lus10028017.g, Lus10041485.g, Lus10000779.g,
Lus10013378.g, Lus10017481.g, Lus10035132.g, Lus10037874.g, Lus10038422.g, Lus10007929.g, Lus10004938.g, Lus10032738.g, Lus10019744.g, Lus10002984.g, Lus10004558.g, Lus10019029.g, Lus10000131.g, Lus10036191.g, Lus10017927.g, Lus10034169.g, Lus10007903.g, Lus10041441.g, Lus10025332.g, Lus10023735.g, Lus10039517.g, Lus10024019.g, Lus10006659.g, Lus10038968.g, Lus10034740.g,
Lus10000576.g, Lus10021851.g, Lus10017553.g, Lus10025227.g, Lus10042090.g, Lus10003209.g, Lus10021065.g, Lus10027897.g, Lus10042861.g, Lus10000237.g, Lus10033279.g, Lus10001275.g, Lus10003478.g, Lus10035782.g, Lus10042566.g, Lus10030244.g, Lus10022877.g, Lus10014848.g, Lus10040318.g, Lus10032084.g, Lus10007337.g, Lus10023399.g, Lus10030548.g, Lus10033545.g, Lus10015571.g,
Lus10001434.g, Lus10043338.g, Lus10020424.g, Lus10027283.g, Lus10017247.g, Lus10029089.g, Lus10039621.g, Lus10003093.g, Lus10010005.g, Lus10025224.g, Lus10041193.g, Lus10004588.g, Lus10043454.g, Lus10031524.g, Lus10024524.g, Lus10041243.g, Lus10027111.g, Lus10028759.g, Lus10030735.g, Lus10019598.g, Lus10031866.g, Lus10001109.g, Lus10005386.g, Lus10027121.g, Lus10009777.g,
Lus10019983.g, Lus10016553.g, Lus10024843.g, Lus10036229.g, Lus10000403.g, Lus10031810.g, Lus10036177.g, Lus10002169.g, Lus10015350.g, Lus10007921.g, Lus10026465.g, Lus10008895.g, Lus10026893.g, Lus10013065.g, Lus10020165.g, Lus10013002.g, Lus10018878.g, Lus10023384.g, Lus10023936.g, Lus10028183.g, Lus10028802.g, Lus10028866.g, Lus10020687.g, Lus10008342.g, Lus10005966.g,
Lus10009414.g, Lus10024591.g, Lus10015157.g, Lus10022298.g, Lus10030911.g, Lus10034232.g, Lus10037290.g, Lus10041747.g, Lus10029902.g, Lus10039697.g, Lus10015969.g, Lus10033092.g, Lus10006537.g, Lus10012108.g, Lus10013217.g, Lus10013515.g, Lus10012645.g, Lus10020699.g, Lus10013141.g, Lus10035795.g, Lus10006030.g, Lus10040400.g, Lus10034131.g, Lus10013077.g, Lus10020552.g,
Lus10024350.g, Lus10024749.g, Lus10016385.g, Lus10006210.g, Lus10013127.g, Lus10005666.g, Lus10022656.g, Lus10015510.g, Lus10017874.g, Lus10031502.g, Lus10022198.g, Lus10035391.g, Lus10004242.g, Lus10040576.g, Lus10026713.g, Lus10020266.g, Lus10037142.g, Lus10024781.g, Lus10023210.g, Lus10017600.g, Lus10010702.g, Lus10028283.g, Lus10028148.g, Lus10019666.g, Lus10004970.g,
Lus10018542.g, Lus10036372.g, Lus10000626.g, Lus10028969.g, Lus10026954.g, Lus10038312.g, Lus10024993.g, Lus10039539.g, Lus10036939.g, Lus10006907.g, Lus10001357.g, Lus10020154.g, Lus10006880.g, Lus10012774.g, Lus10040403.g, Lus10001302.g, Lus10017158.g, Lus10038858.g, Lus10015996.g, Lus10031497.g, Lus10015010.g, Lus10038089.g, Lus10036894.g, Lus10023120.g, Lus10033859.g,
Lus10018393.g, Lus10037428.g, Lus10037183.g, Lus10026983.g, Lus10008104.g, Lus10038916.g, Lus10023822.g, Lus10011581.g, Lus10000133.g, Lus10015821.g, Lus10020952.g, Lus10028789.g, Lus10016635.g, Lus10033086.g, Lus10011824.g, Lus10042048.g, Lus10036065.g, Lus10005161.g, Lus10004385.g, Lus10031610.g, Lus10027937.g, Lus10036293.g, Lus10014346.g, Lus10020705.g, Lus10029534.g,
Lus10001504.g, Lus10033872.g, Lus10026816.g, Lus10007608.g, Lus10026900.g, Lus10008991.g, Lus10040380.g, Lus10042544.g, Lus10010489.g, Lus10036787.g, Lus10035331.g, Lus10033089.g, Lus10019437.g, Lus10035464.g, Lus10013216.g, Lus10017162.g, Lus10015288.g, Lus10040413.g, Lus10041735.g, Lus10037080.g, Lus10032656.g, Lus10026698.g, Lus10011231.g, Lus10042002.g, Lus10029542.g,
Lus10040468.g, Lus10030654.g, Lus10019542.g, Lus10019100.g, Lus10023935.g, Lus10014233.g, Lus10012045.g, Lus10028572.g, Lus10012232.g, Lus10011477.g, Lus10041486.g, Lus10010681.g, Lus10016450.g, Lus10018409.g, Lus10004635.g, Lus10027162.g, Lus10005735.g, Lus10014976.g, Lus10034062.g, Lus10036395.g, Lus10008388.g, Lus10015289.g, Lus10025024.g, Lus10026510.g, Lus10033496.g,
Lus10032040.g, Lus10000874.g, Lus10023527.g, Lus10012370.g, Lus10031525.g, Lus10014356.g, Lus10004892.g, Lus10027148.g, Lus10036467.g, Lus10010524.g, Lus10018756.g, Lus10032228.g, Lus10033750.g, Lus10018495.g, Lus10004697.g, Lus10031520.g, Lus10001975.g, Lus10015441.g, Lus10038364.g, Lus10035786.g, Lus10009210.g, Lus10015255.g, Lus10007911.g, Lus10025005.g, Lus10043455.g,
Lus10040401.g, Lus10027496.g, Lus10009501.g, Lus10034902.g, Lus10003268.g, Lus10009413.g, Lus10006124.g, Lus10024769.g, Lus10041949.g, Lus10019671.g, Lus10015637.g, Lus10008094.g, Lus10033014.g, Lus10037924.g, Lus10017079.g, Lus10026453.g, Lus10024040.g, Lus10006346.g, Lus10021301.g, Lus10024926.g, Lus10042108.g, Lus10012778.g, Lus10000417.g, Lus10028124.g, Lus10015465.g,
Lus10033149.g, Lus10034610.g, Lus10000692.g, Lus10037795.g, Lus10008507.g, Lus10017314.g, Lus10019316.g, Lus10014411.g, Lus10023724.g, Lus10006120.g, Lus10013658.g, Lus10024343.g, Lus10005276.g, Lus10004071.g, Lus10001984.g, Lus10003419.g, Lus10034067.g, Lus10036436.g, Lus10007353.g, Lus10004070.g, Lus10008302.g, Lus10001692.g, Lus10008378.g, Lus10009930.g, Lus10030862.g,
Lus10015989.g, Lus10032699.g, Lus10027697.g, Lus10004243.g, Lus10016379.g, Lus10006052.g, Lus10014724.g, Lus10021919.g, Lus10022965.g, Lus10013449.g, Lus10000898.g, Lus10017736.g, Lus10024076.g, Lus10003190.g, Lus10006250.g, Lus10038109.g, Lus10027597.g, Lus10041137.g, Lus10016165.g, Lus10034182.g, Lus10012769.g, Lus10032934.g, Lus10038368.g, Lus10035414.g, Lus10020786.g,
Lus10021119.g, Lus10014259.g, Lus10021895.g, Lus10033676.g, Lus10009105.g, Lus10027675.g, Lus10010523.g, Lus10010897.g, Lus10012105.g, Lus10000900.g, Lus10027560.g, Lus10040898.g, Lus10026396.g, Lus10039239.g, Lus10025374.g, Lus10004893.g, Lus10010437.g, Lus10005114.g, Lus10005376.g, Lus10009041.g, Lus10021388.g, Lus10037348.g, Lus10000394.g, Lus10008437.g, Lus10041126.g,
Lus10012001.g, Lus10037523.g, Lus10012039.g, Lus10022518.g, Lus10004238.g, Lus10031729.g, Lus10006535.g, Lus10037608.g, Lus10015176.g, Lus10023115.g, Lus10028914.g, Lus10005909.g, Lus10008456.g, Lus10004079.g, Lus10034066.g, Lus10033812.g, Lus10032737.g, Lus10031146.g, Lus10019093.g, Lus10043069.g, Lus10002374.g, Lus10006226.g, Lus10031455.g, Lus10004140.g, Lus10024803.g,
Lus10015613.g, Lus10018453.g, Lus10027812.g, Lus10008038.g, Lus10030962.g, Lus10043150.g, Lus10003796.g, Lus10038852.g, Lus10009114.g, Lus10032767.g, Lus10023725.g, Lus10015146.g, Lus10002940.g, Lus10013224.g, Lus10043201.g, Lus10006316.g, Lus10004793.g, Lus10039293.g, Lus10000687.g, Lus10020961.g, Lus10018121.g, Lus10025140.g, Lus10018329.g, Lus10027022.g, Lus10001817.g,
Lus10013478.g, Lus10016580.g, Lus10012435.g, Lus10025013.g, Lus10027203.g, Lus10022315.g, Lus10043277.g, Lus10008157.g, Lus10001606.g, Lus10003744.g, Lus10000047.g, Lus10028262.g, Lus10021824.g, Lus10026822.g, Lus10002161.g, Lus10042742.g, Lus10014747.g, Lus10032217.g, Lus10013470.g, Lus10022862.g, Lus10007620.g, Lus10010708.g, Lus10004882.g, Lus10007518.g, Lus10027231.g,
Lus10038941.g, Lus10035260.g, Lus10005382.g, Lus10005172.g, Lus10018825.g, Lus10009099.g, Lus10011178.g, Lus10013701.g, Lus10039745.g, Lus10004609.g, Lus10035796.g, Lus10030736.g, Lus10023061.g, Lus10012923.g, Lus10007423.g, Lus10011468.g, Lus10033998.g, Lus10003656.g, Lus10039052.g, Lus10012640.g, Lus10009106.g, Lus10005041.g, Lus10022024.g, Lus10038591.g, Lus10009679.g,
Lus10024166.g, Lus10012895.g, Lus10015934.g, Lus10005027.g
